Organism: Cutaneotrichosporon oleaginosum. Proteins placed by automatic annotation (unreviewed entries).

Sub-pathway: N(2)-acetyl-L-ornithine from L-glutamate
Step 1 of 4: amino-acid N-acetyltransferase (EC 2.3.1.1). Genes: CC85DRAFT_281927 (A0A0J0XYZ1)
  L-glutamate + acetyl-CoA = N-acetyl-L-glutamate + CoA + H(+) [RHEA:24292]
Step 1 of 4: amino-acid N-acetyltransferase (EC 2.3.1.1); glutamate N-acetyltransferase (EC 2.3.1.35). Genes: CC85DRAFT_279211 (A0A0J0XEV5)
  L-glutamate + acetyl-CoA = N-acetyl-L-glutamate + CoA + H(+) [RHEA:24292]
  N(2)-acetyl-L-ornithine + L-glutamate = N-acetyl-L-glutamate + L-ornithine [RHEA:15349]

Not placed at a step:
Other members. Genes: CC85DRAFT_289231 (A0A0J0XCH1), CC85DRAFT_308076 (A0A0J0XML8), CC85DRAFT_281596 (A0A0J1BEF3)

Pathway: L-arginine biosynthesis (amino-acid biosynthesis) in Cutaneotrichosporon oleaginosum.
